# Protein modification > hydroxylation

Organism: Eragrostis curvula
Source: MapMan bin assignment (PLAZA 5.0)

Protein modification > hydroxylation > prolyl hydroxylase (12):
EJB05_03963, EJB05_04351, EJB05_04390, EJB05_14813, EJB05_19115, EJB05_19116, EJB05_22706, EJB05_23895, EJB05_36121, EJB05_37121, EJB05_50885, EJB05_57210

Identifier: 18.9
Parent bin: Protein modification
Child terms with annotated genes: Protein modification > hydroxylation > prolyl hydroxylase (12)
